# Porphyrin metabolism - Thermococcus litoralis
KEGG pathway tlt00860
Organism: Thermococcus litoralis (Prokaryotes > Archaea > Methanobacteriota > Thermococcus)
Projected from a reference pathway through KEGG orthologs, so not all of it need apply to this organism.
Class: Metabolism > Metabolism of cofactors and vitamins

Cobalamin biosynthesis, cobyrinate a,c-diamide => cobalamin (module M00122, partly present)
1. Cob(II)yrinate a,c diamide => Adenosyl cobyrinate a,c diamide. 2 ATP + 2 Cob(II)yrinate a,c diamide + [Reduced NADPH---hemoprotein reductase] <=> 2 Triphosphate + 2 Adenosyl cobyrinate a,c diamide + [Oxidized NADPH---hemoprotein reductase] (R12184, EC 2.5.1.17). Catalysed by cob(I)alamin adenosyltransferase: OCC_05144; cob(I)alamin adenosyltransferase: OCC_00982.
2. Adenosyl cobyrinate a,c diamide => Adenosyl cobyrinate hexaamide. Adenosyl cobyrinate a,c diamide + 4 L-Glutamine + 4 ATP + 4 H2O <=> Adenosyl cobyrinate hexaamide + 4 L-Glutamate + 4 Orthophosphate + 4 ADP (R05225, EC 6.3.5.10). Catalysed by adenosylcobyric acid synthase: OCC_11934.
3. Adenosyl cobyrinate hexaamide => Adenosyl cobinamide. ATP + Adenosyl cobyrinate hexaamide + (R)-1-Aminopropan-2-ol <=> ADP + Orthophosphate + Adenosyl cobinamide (R07302, EC 6.3.1.10). Catalysed by adenosylcobinamide-phosphate synthase: OCC_11979.
4. Adenosyl cobinamide => Adenosyl cobinamide phosphate. Reaction R05221 or R06558. No gene is listed for this step.
  Alternative to steps 3-4: Adenosyl cobyrinate hexaamide => Adenosyl cobinamide phosphate. Adenosyl cobyrinate hexaamide + D-1-Aminopropan-2-ol O-phosphate + ATP <=> Adenosyl cobinamide phosphate + ADP + Orthophosphate (R06529, EC 6.3.1.10). Catalysed by adenosylcobinamide-phosphate synthase: OCC_11979.
5. Adenosyl cobinamide phosphate => Adenosine-GDP-cobinamide. Adenosyl cobinamide phosphate + GTP <=> Adenosine-GDP-cobinamide + Diphosphate (R05222, EC 2.7.7.62). Catalysed by adenosylcobinamide-phosphate guanylyltransferase: OCC_11939.
6. New starting compound: Dimethylbenzimidazole => N1-(5-Phospho-alpha-D-ribosyl)-5,6-dimethylbenzimidazole. Reaction R04148. No gene is listed for this step.
7. N1-(5-Phospho-alpha-D-ribosyl)-5,6-dimethylbenzimidazole => alpha-Ribazole. Reaction R04594. No gene is listed for this step.
8. Adenosine-GDP-cobinamide + alpha-Ribazole => Cobamide coenzyme. Cobamide coenzyme + GMP <=> Adenosine-GDP-cobinamide + alpha-Ribazole (R05223, EC 2.7.8.26). Catalysed by adenosylcobinamide-GDP ribazoletransferase: OCC_11954.

Further reactions
  L-Glutamate => L-Glutamyl-tRNA(Glu). tRNA(Glu) + L-Glutamate + ATP <=> L-Glutamyl-tRNA(Glu) + Diphosphate + AMP (R05578, EC 6.1.1.17). Catalysed by glutamyl-tRNA synthetase: gltX (OCC_05174).
  12,18-Didecarboxysiroheme <=> Fe-coproporphyrin III (R12001). Catalysed by Fe-coproporphyrin III synthase: OCC_09441.
  Cob(I)yrinate a,c diamide => Adenosyl cobyrinate a,c diamide. Cob(I)yrinate a,c diamide + ATP <=> Adenosyl cobyrinate a,c diamide + Triphosphate (R05220, EC 2.5.1.17). Catalysed by cob(I)alamin adenosyltransferase: OCC_05144; cob(I)alamin adenosyltransferase: OCC_00982.
  Adenosyl cobinamide => Adenosyl cobyrinate hexaamide. Adenosyl cobyrinate hexaamide + (R)-1-Aminopropan-2-ol <=> Adenosyl cobinamide + H2O (R05226, EC 3.5.1.90). Catalysed by adenosylcobinamide hydrolase: OCC_11919.
  Cob(I)alamin => Cobamide coenzyme. ATP + Cob(I)alamin <=> Triphosphate + Cobamide coenzyme (R01492, EC 2.5.1.17). Catalysed by cob(I)alamin adenosyltransferase: OCC_05144; cob(I)alamin adenosyltransferase: OCC_00982.
  Cobinamide => Adenosyl cobinamide. ATP + Cobinamide <=> Triphosphate + Adenosyl cobinamide (R07268, EC 2.5.1.17). Catalysed by cob(I)alamin adenosyltransferase: OCC_05144; cob(I)alamin adenosyltransferase: OCC_00982.
